A KEGG organism pathway
Organism: Serpentinimonas raichei (Prokaryotes > Bacteria > Betaproteobacteria > Serpentinimonas)
Genes are placed on KEGG's reference pathway by orthology. The organism may not use every step.

Reaction sequence 1
(1) Nitrate <=> Nitrite. Nitrite + Acceptor + H2O <=> Nitrate + Reduced acceptor (R00798, EC 1.7.99.-). Catalysed by assimilatory nitrate reductase catalytic subunit: SRAA_1099.
(2) Nitrite => Ammonia. Ammonia + 3 NAD+ + 2 H2O <=> Nitrite + 3 NADH + 3 H+ (R00787, EC 1.7.1.4). Catalysed by nitrite reductase [NAD(P)H] small subunit: SRAA_1098; nitrite reductase [NAD(P)H] large subunit: SRAA_1097. Alternatively: Ammonia + 3 NADP+ + 2 H2O <=> Nitrite + 3 NADPH + 3 H+ (R00789, EC 1.7.1.4). Catalysed by nitrite reductase [NAD(P)H] small subunit: SRAA_1098; nitrite reductase [NAD(P)H] large subunit: SRAA_1097.

Further reactions
- Ammonia => L-Glutamine. ATP + L-Glutamate + Ammonia <=> ADP + Orthophosphate + L-Glutamine (R00253, EC 6.3.1.2). Catalysed by glutamine synthetase: SRAA_2194, SRAA_1916.
- L-Glutamate <=> Ammonia. L-Glutamate + NAD+ + H2O <=> 2-Oxoglutarate + Ammonia + NADH + H+ (R00243, EC 1.4.1.3). Catalysed by glutamate dehydrogenase (NAD(P)+): SRAA_0760.
- L-Glutamate <=> Ammonia. L-Glutamate + NADP+ + H2O <=> 2-Oxoglutarate + Ammonia + NADPH + H+ (R00248, EC 1.4.1.13, 1.4.1.3, 1.4.1.4). Catalysed by glutamate dehydrogenase (NAD(P)+): SRAA_0760; glutamate dehydrogenase (NADP+): SRAA_0677; glutamate synthase (NADPH) large chain: SRAA_0278; glutamate synthase (NADPH) small chain: gltD (SRAA_0279).
- L-Glutamine => L-Glutamate. 2 L-Glutamate + NADP+ <=> L-Glutamine + 2-Oxoglutarate + NADPH + H+ (R00114, EC 1.4.1.13). Catalysed by glutamate synthase (NADPH) large chain: SRAA_0278; glutamate synthase (NADPH) small chain: gltD.
- 2-Nitropropane => Nitrite. Ethylnitronate + Oxygen + Reduced FMN <=> Acetaldehyde + Nitrite + FMN + H2O (R00025, EC 1.13.12.16). Catalysed by nitronate monooxygenase: SRAA_0063, SRAA_1316.

Other genes on the map
- SRAA_0064: nitrate/nitrite transporter [K02575]
- SRAA_1094: ABC-type nitrate/sulfonate/bicarbonate transport system, periplasmic components [K15576]
- SRAA_1095: ABC-type nitrate/sulfonate/bicarbonate transport system, permease component [K15577]
- SRAA_1096: ABC-type nitrate/sulfonate/bicarbonate transport system, ATPase component [K15578; EC 7.3.2.4]

The pathway described above: Nitrogen metabolism - Serpentinimonas raichei
KEGG pathway cbaa00910
Class: Metabolism > Energy metabolism

Modules complete in this genome
- Assimilatory nitrate reduction, nitrate => ammonia (M00531)
